Peptidoglycan recycling in Anabaena cylindrica PCC 7122

Class: Cell wall biogenesis. Proteins placed by automatic annotation (unreviewed entries).

Member: anhydro-N-acetylmuramic acid kinase (EC 2.7.1.170). Genes: anmK (Anacy_0430, K9ZCC1)
  1,6-anhydro-N-acetyl-beta-muramate + ATP + H2O = N-acetyl-D-muramate 6-phosphate + ADP + H(+) [RHEA:24952]
